KBase model GCF_000010325.1: Peptidoglycan biosynthesis
Organism: Nitratiruptor sp. SB155-2
7 reactions and 3 genes.
The model file names no subsystems; reactions are grouped by the subsystem or pathway that their identifiers have in BiGG, VMH, KEGG or MetaCyc, so a group may be only a fragment of its pathway.

1. Undecaprenyl-diphosphate phosphohydrolase, EC 3.6.1.27
   H2O + Bactoprenyl diphosphate → Phosphate + 2 H+ + Undecaprenylphosphate  (cytosol)

2. UDPMurAc(oyl-L-Ala-D-gamma-Glu-L-Lys-D-Ala-D-Ala):undecaprenyl-phosphate phospho-N-acetylmuramoyl-pentapeptide-transferase, EC 2.7.8.13
   Undecaprenylphosphate + UDPMurAc(oyl-L-Ala-D-gamma-Glu-L-Lys-D-Ala-D-Ala) ⇌ UMP + MurAc(oyl-L-Ala-D-gamma-Glu-L-Lys-D-Ala-D-Ala)-diphospho- undecaprenol  (cytosol)
   Genes: NIS_RS01710

3. UDP-N-acetylmuramoyl-L-alanyl-gamma-D-glutamyl-meso-2,6-diaminopimeloyl-D-alanyl-D-alanine:undecaprenyl-phosphate phospho-N-acetylmuramoyl-pentapeptide-transferase, EC 2.7.8.13
   Undecaprenylphosphate + UDP-N-acetylmuramoyl-L-alanyl-D-glutamyl-6-carboxy-L-lysyl-D-alanyl- D-alanine ⇌ UMP + Undecaprenyl-diphospho-N-acetylmuramoyl-L-alanyl-D-glutamyl-meso-2-6-diaminopimeloyl-D-alanyl-D-alanine  (cytosol)
   Genes: NIS_RS01710

4. UDP-N-acetyl-D-glucosamine:undecaprenyl-diphospho-N-acetylmuramoyl-L-alanyl-gamma-D-glutamyl-meso-2,6-diaminopimeloyl-D-alanyl-D-alanine 4-beta-N-acetylglucosaminlytransferase, EC 2.4.1.227
   UDP-N-acetylglucosamine + Undecaprenyl-diphospho-N-acetylmuramoyl-L-alanyl-D-glutamyl-meso-2-6-diaminopimeloyl-D-alanyl-D-alanine ⇌ UDP + Undecaprenyl-diphospho-N-acetylmuramoyl--N-acetylglucosamine-L-ala-D-glu-meso-2-6-diaminopimeloyl-D-ala-D-ala  (cytosol)
   Genes: NIS_RS08160

5. Undecaprenyl-diphospho-N-acetylmuramoyl-(N-acetylglucosamine)-, EC 6.3.1.2
   ATP + NH3 + Undecaprenyl-diphospho-N-acetylmuramoyl--N-acetylglucosamine-L-ala-D-glu-meso-2-6-diaminopimeloyl-D-ala-D-ala → ADP + Phosphate + H+ + Undecaprenyl-diphospho-N-acetylmuramoyl-(N-acetylglucosamine)-L-alanyl-D-glutaminyl-meso-2,6-diaminopimeloyl-D-alanyl-D-alanine  (cytosol)
   Genes: NIS_RS08100

6. UDP-N-acetyl-D-glucosamine:N-acetyl-alpha-D-muramyl(oyl-L-Ala-gamma-D-Glu-L-Lys-D-Ala-D-Ala)-diphosphoundecaprenol 4-beta-N-acetylglucosaminlytransferase, EC 2.4.1.227
   UDP-N-acetylglucosamine + MurAc(oyl-L-Ala-D-gamma-Glu-L-Lys-D-Ala-D-Ala)-diphospho- undecaprenol ⇌ UDP + Undecaprenyl-diphospho-N-acetylmuramoyl-(N-acetylglucosamine)-L-alanyl-gamma-D-glutamyl-L-lysyl-D-alanyl-D-alanine  (cytosol)
   Genes: NIS_RS08160

7. Undecaprenyl-diphospho-N-acetylmuramoyl-(N-acetylglucosamine)-L-alanyl-gamma-D-glutamyl-L-lysyl-D-alanyl-D-alanine:ammonia ligase (ADP-forming), EC 6.3.5.-
   ATP + NH3 + Undecaprenyl-diphospho-N-acetylmuramoyl-(N-acetylglucosamine)-L-alanyl-gamma-D-glutamyl-L-lysyl-D-alanyl-D-alanine → ADP + Phosphate + H+ + Undecaprenyl-diphospho-N-acetylmuramoyl-(N-acetylglucosamine)-L-alanyl-D-isoglutaminyl-L-lysyl-D-alanyl-D-alanine  (cytosol)
   Genes: NIS_RS08100